Organism: Brassica rapa
Source: MapMan bin assignment (PLAZA 5.0)

Genes assigned to this bin (5):
BraA01t00530Z, BraA01t03248Z, BraA08t33746Z, BraA10t44716Z, BraA07t30283Z

MapMan bin: RNA processing > RNA chaperone activities > RNA chaperone (LA/IRP2)
Identifier: 16.7.3
Parent bin: RNA processing > RNA chaperone activities
